Streptomyces californicus FDAARGOS_1211
=======================================

Carbohydrate-active enzymes of this genome, by CAZy family (locus or protein name [GenBank protein]).
Taxonomy ID: 67351
Lineage: cellular organisms; Bacteria; Bacillati; Actinomycetota; Actinomycetes; Kitasatosporales; Streptomycetaceae; Streptomyces
Glycoside Hydrolases (GH) in 77 proteins; GlycosylTransferases (GT) in 59 proteins; Polysaccharide Lyases (PL) in 2 proteins; Carbohydrate Esterases (CE) in 7 proteins; Auxiliary Activitys (AA) in 5 proteins; Carbohydrate-Binding Modules (CBM) in 41 proteins

GH1 (3): I6J41_14650 [QRV41834.1]; I6J41_28640 [QRV44262.1]; I6J41_11150 [QRV41234.1]
GH2 (1): I6J41_01585 [QRV39558.1]
GH3 (3): I6J41_24240 [QRV43479.1]; I6J41_20015 [QRV42756.1]; I6J41_10905 [QRV41190.1]
GH4 (2): I6J41_30885 [QRV44667.1]; I6J41_10420 [QRV41108.1]
GH5 (2): I6J41_24505 [QRV43522.1]; I6J41_29105 [QRV45731.1]
GH6 (2): I6J41_00235 [QRV39307.1]; I6J41_25040 [QRV43620.1]
GH13 (4): I6J41_08025 [QRV40710.1]; I6J41_28665 (TreY) [QRV44266.1]; I6J41_25180 [QRV43647.1]; I6J41_25175 (TreS) [QRV43646.1]
GH13+CBM20 (1): I6J41_08015 [QRV40708.1]
GH13+CBM41+CBM41+CBM48+GH13 (1): I6J41_08010 (PulA) [QRV40707.1]
GH15 (2): I6J41_05890 [QRV40318.1]; I6J41_06170 [QRV40368.1]
GH16 (2): I6J41_08350 [QRV40764.1]; I6J41_02230 [QRV39670.1]
GH18 (2): I6J41_00915 [QRV39438.1]; I6J41_23430 [QRV43342.1]
GH18+CBM5 (1): I6J41_04175 [QRV40003.1]
GH20 (2): I6J41_11895 [QRV41362.1]; I6J41_22195 [QRV43131.1]
GH23 (1): I6J41_18525 [QRV42502.1]
GH25 (2): I6J41_24575 [QRV43535.1]; I6J41_00710 [QRV39397.1]
GH29 (1): I6J41_28645 [QRV44263.1]
GH31 (1): I6J41_03930 [QRV39958.1]
GH33 (1): I6J41_22320 [QRV45619.1]
GH35 (1): I6J41_06930 [QRV40507.1]
GH43 (1): I6J41_33630 [QRV45789.1]
GH64 (2): I6J41_25910 [QRV45691.1]; I6J41_31215 [QRV44727.1]
GH65+CBM32 (1): I6J41_23415 [QRV43341.1]
GH77 (1): I6J41_10360 (MalQ) [QRV41100.1]
GH81 (1): I6J41_14630 [QRV45478.1]
GH84+CBM32 (1): I6J41_10370 [QRV45396.1]
GH101+CBM51 (1): I6J41_25915 [QRV43778.1]
GH109 (1): I6J41_02930 [QRV39789.1]
GH114 (2): I6J41_00375 [QRV39332.1]; I6J41_34645 [QRV45920.1]
GH135 (1): I6J41_34650 [QRV45921.1]
GH136 (1): I6J41_33755 [QRV45792.1]
GH154 (1): I6J41_33765 [QRV45197.1]
GH171 (1): I6J41_05445 [QRV40237.1]
GH178 (1): I6J41_08510 [QRV40791.1]
GH183 (1): I6J41_03670 [QRV39916.1]
GH184 (2): I6J41_23740 [QRV43391.1]; I6J41_25905 [QRV43777.1]
GHnc (6): I6J41_32665 [QRV44998.1]; I6J41_06035 [QRV40342.1]; I6J41_31040 [QRV44697.1]; I6J41_06810 [QRV40486.1]; I6J41_00555 [QRV39366.1]; I6J41_23175 [QRV43303.1]
GHnc+CBM50 (3): I6J41_32050 [QRV44884.1]; I6J41_12745 [QRV41511.1]; I6J41_12740 [QRV41510.1]
GT1 (5): I6J41_31890 [QRV44853.1]; I6J41_29600 [QRV44435.1]; I6J41_28710 (MgT) [QRV44275.1]; I6J41_30815 [QRV44654.1]; I6J41_29780 [QRV44470.1]
GT2 (17): I6J41_17640 [QRV42366.1]; I6J41_25030 [QRV45676.1]; I6J41_10030 [QRV41044.1]; I6J41_04060 [QRV39981.1]; I6J41_28585 [QRV45726.1]; I6J41_28355 [QRV44212.1]; I6J41_01065 [QRV39465.1]; I6J41_22335 [QRV43154.1]; I6J41_03605 [QRV39904.1]; I6J41_32510 [QRV44970.1]; I6J41_12080 [QRV41393.1]; I6J41_12115 [QRV41400.1]; I6J41_27615 [QRV44077.1]; I6J41_01755 [QRV39586.1]; I6J41_12095 [QRV41396.1]; I6J41_29665 [QRV44447.1]; I6J41_27985 [QRV44145.1]
GT4 (15): I6J41_34675 (PelF) [QRV45926.1]; I6J41_05910 [QRV40322.1]; I6J41_32725 [QRV45010.1]; I6J41_07600 [QRV40629.1]; I6J41_18915 (MshA) [QRV42567.1]; I6J41_02330 [QRV39687.1]; I6J41_28305 [QRV44203.1]; I6J41_32700 [QRV45005.1]; I6J41_04560 [QRV40078.1]; I6J41_08520 [QRV40793.1]; I6J41_27980 [QRV44144.1]; I6J41_12085 [QRV41394.1]; I6J41_05780 [QRV40298.1]; I6J41_27960 [QRV44140.1]; I6J41_02740 [QRV45274.1]
GT20 (1): I6J41_14820 [QRV41860.1]
GT28 (1): I6J41_07345 (MurG) [QRV40582.1]
GT35 (1): I6J41_25185 (GlgP) [QRV43648.1]
GT39 (1): I6J41_13210 [QRV41591.1]
GT51 (4): I6J41_11570 [QRV41302.1]; I6J41_23225 [QRV43312.1]; I6J41_17155 [QRV42279.1]; I6J41_15130 [QRV41918.1]
GT81 (1): I6J41_14815 [QRV41859.1]
GT87 (1): I6J41_08605 [QRV45352.1]
GT119 (4): I6J41_07350 (FtsW) [QRV40583.1]; I6J41_10085 (RodA) [QRV41055.1]; I6J41_16400 [QRV42142.1]; I6J41_24670 [QRV43553.1]
GT121 (1): I6J41_32715 [QRV45008.1]
GTnc (7): I6J41_31305 [QRV45763.1]; I6J41_08335 [QRV40762.1]; I6J41_12090 [QRV41395.1]; I6J41_00100 [QRV39285.1]; I6J41_32405 [QRV44949.1]; I6J41_12385 [QRV41449.1]; I6J41_02750 [QRV39761.1]
PL8 (1): I6J41_33410 [QRV45138.1]
PL31 (1): I6J41_06780 [QRV40480.1]
CE4 (3): I6J41_24570 [QRV45669.1]; I6J41_32190 [QRV44910.1]; I6J41_15735 [QRV42024.1]
CE9 (1): I6J41_19295 (NagA) [QRV42636.1]
CE14 (3): I6J41_23655 (MshB) [QRV43377.1]; I6J41_03585 [QRV39901.1]; I6J41_22760 (McA) [QRV43231.1]
AA10 (5): I6J41_11135 [QRV41232.1]; I6J41_05615 [QRV40270.1]; I6J41_11310 [QRV41262.1]; I6J41_00490 [QRV39353.1]; I6J41_20935 [QRV42922.1]
CBM2+GH18 (2): I6J41_24865 [QRV43587.1]; I6J41_03515 [QRV39892.1]
CBM5+GH19 (2): I6J41_15415 [QRV41968.1]; I6J41_15420 [QRV41969.1]
CBM6 (1): I6J41_30420 [QRV44584.1]
CBM11+GH3 (1): I6J41_25765 [QRV43752.1]
CBM12 (2): I6J41_19325 [QRV45559.1]; I6J41_19320 [QRV42640.1]
CBM13 (6): I6J41_08960 [QRV45362.1]; I6J41_17900 [QRV42407.1]; I6J41_23245 [QRV43316.1]; I6J41_32555 [QRV44978.1]; I6J41_25305 [QRV43667.1]; I6J41_30360 [QRV44572.1]
CBM16+GH18 (2): I6J41_23015 [QRV45632.1]; I6J41_26670 [QRV43910.1]
CBM25+CBM25+GH13 (1): I6J41_01550 [QRV39551.1]
CBM32 (1): I6J41_31920 [QRV44859.1]
CBM35 (2): I6J41_19285 [QRV42634.1]; I6J41_00190 [QRV39299.1]
CBM42 (2): I6J41_32550 [QRV44977.1]; I6J41_03630 [QRV39909.1]
CBM48+GH13 (4): I6J41_25165 (GlgB) [QRV43644.1]; I6J41_25260 (GlgX) [QRV45678.1]; I6J41_28635 (TreZ) [QRV44261.1]; I6J41_28670 (GlgX) [QRV44267.1]
CBM50 (2): I6J41_31375 [QRV44756.1]; I6J41_25360 [QRV43678.1]
CBM50+GHnc (1): I6J41_32945 [QRV45051.1]
CBMnc (1): I6J41_17920 [QRV42411.1]
CBMnc+GH92 (1): I6J41_28235 [QRV44192.1]